5-phospho-alpha-D-ribose 1-diphosphate biosynthesis in Dinghuibacter silviterrae

Class: Metabolic intermediate biosynthesis. Proteins placed by automatic annotation (unreviewed entries).

Sub-pathway: 5-phospho-alpha-D-ribose 1-diphosphate from D-ribose 5-phosphate (route II)
Step 3 of 3: ribose 1,5-bisphosphate phosphokinase (EC 2.7.4.23). Genes: phnN (EDB95_1859, A0A4R8DRJ7)
  alpha-D-ribose 1,5-bisphosphate + ATP = 5-phospho-alpha-D-ribose 1-diphosphate + ADP [RHEA:20109]
